A KEGG organism pathway
Organism: Mytilus californianus (California mussel) (Eukaryotes > Animals > other Protostomes > Mollusks)
The steps and any description are KEGG's general ones. This genome's genes are matched to them by orthology.

Reactions
- Phenylpyruvate <=> L-Phenylalanine. L-Phenylalanine + 2-Oxoglutarate <=> Phenylpyruvate + L-Glutamate (R00694, EC 2.6.1.1, 2.6.1.5). Catalysed by tyrosine aminotransferase: 127702145; aspartate aminotransferase, cytoplasmic: 127733147; aspartate aminotransferase, mitochondrial: 127700478.
- 3-(4-Hydroxyphenyl)pyruvate <=> L-Tyrosine. L-Tyrosine + 2-Oxoglutarate <=> 3-(4-Hydroxyphenyl)pyruvate + L-Glutamate (R00734, EC 2.6.1.1, 2.6.1.5). Catalysed by tyrosine aminotransferase: 127702145; aspartate aminotransferase, cytoplasmic: 127733147; aspartate aminotransferase, mitochondrial: 127700478.
- L-Phenylalanine => L-Tyrosine. Tetrahydrobiopterin + L-Phenylalanine + Oxygen <=> Dihydrobiopterin + L-Tyrosine + H2O (R01795, EC 1.14.16.1). Catalysed by phenylalanine-4-hydroxylase: 127723970, 127723971.

Name of this pathway: Phenylalanine, tyrosine and tryptophan biosynthesis - Mytilus californianus (California mussel)
KEGG pathway mcaf00400
Class: Metabolism > Amino acid metabolism
